A KEGG organism pathway
Organism: Ammonicoccus fulvus (Prokaryotes > Bacteria > Actinomycetota > Ammonicoccus)
Genes are placed on KEGG's reference pathway by orthology. The organism may not use every step.

Reaction sequence 1 (genes listed for only part of it):
(1) GTP => Formamidopyrimidine nucleoside triphosphate. GTP + H2O <=> Formamidopyrimidine nucleoside triphosphate (R00428, EC 3.5.4.16). Catalysed by GTP cyclohydrolase IA: folE (AADG42_04850).
(2) Formamidopyrimidine nucleoside triphosphate => 2,5-Diaminopyrimidine nucleoside triphosphate. Formamidopyrimidine nucleoside triphosphate + H2O <=> 2,5-Diaminopyrimidine nucleoside triphosphate + Formate (R05046, EC 3.5.4.16). Catalysed by GTP cyclohydrolase IA: folE.
(3) 2,5-Diaminopyrimidine nucleoside triphosphate <=> 2,5-Diamino-6-(5'-triphosphoryl-3',4'-trihydroxy-2'-oxopentyl)-amino-4-oxopyrimidine (R05048, EC 3.5.4.16). Catalysed by GTP cyclohydrolase IA: folE.
(4) 2,5-Diamino-6-(5'-triphosphoryl-3',4'-trihydroxy-2'-oxopentyl)-amino-4-oxopyrimidine => 7,8-Dihydroneopterin 3'-triphosphate. 7,8-Dihydroneopterin 3'-triphosphate + H2O <=> 2,5-Diamino-6-(5'-triphosphoryl-3',4'-trihydroxy-2'-oxopentyl)-amino-4-oxopyrimidine (R04639, EC 3.5.4.16). Catalysed by GTP cyclohydrolase IA: folE.
(5) 7,8-Dihydroneopterin 3'-triphosphate => Dihydroneopterin phosphate. Reaction R04638. No gene is listed for this step.
(6) Dihydroneopterin phosphate => 7,8-Dihydroneopterin. Reaction R04621. No gene is listed for this step.
(7) 7,8-Dihydroneopterin => 6-(Hydroxymethyl)-7,8-dihydropterin. 7,8-Dihydroneopterin <=> Glycolaldehyde + 6-(Hydroxymethyl)-7,8-dihydropterin (R03504, EC 4.1.2.25). Catalysed by 7,8-dihydroneopterin aldolase/epimerase/oxygenase: folB (AADG42_04865).
(8) 6-(Hydroxymethyl)-7,8-dihydropterin => 6-Hydroxymethyl-7,8-dihydropterin diphosphate. ATP + 6-(Hydroxymethyl)-7,8-dihydropterin <=> AMP + 6-Hydroxymethyl-7,8-dihydropterin diphosphate (R03503, EC 2.7.6.3). Catalysed by 2-amino-4-hydroxy-6-hydroxymethyldihydropteridine diphosphokinase: folK (AADG42_04870).
(9) From the product of step 7: 6-(Hydroxymethyl)-7,8-dihydropterin => Dihydropteroate. 6-(Hydroxymethyl)-7,8-dihydropterin + 4-Aminobenzoate <=> Dihydropteroate + H2O (R03066, EC 2.5.1.15). Catalysed by dihydropteroate synthase: folP (AADG42_04860), folP (AADG42_14055).
(10) From the product of step 8: 6-Hydroxymethyl-7,8-dihydropterin diphosphate => Dihydropteroate. 6-Hydroxymethyl-7,8-dihydropterin diphosphate + 4-Aminobenzoate <=> Diphosphate + Dihydropteroate (R03067, EC 2.5.1.15). Catalysed by dihydropteroate synthase: folP.
(11) Dihydropteroate => Dihydrofolate. ATP + Dihydropteroate + L-Glutamate <=> ADP + Orthophosphate + Dihydrofolate (R02237, EC 6.3.2.12, 6.3.2.17). Catalysed by dihydrofolate synthase / folylpolyglutamate synthase: AADG42_06870.
(12) Dihydrofolate <=> Tetrahydrofolate. Tetrahydrofolate + NAD+ <=> Dihydrofolate + NADH + H+ (R00936, EC 1.5.1.3). Catalysed by dihydrofolate reductase: AADG42_06395. Alternatively: Tetrahydrofolate + NADP+ <=> Dihydrofolate + NADPH + H+ (R00939, EC 1.5.1.3). Catalysed by dihydrofolate reductase: AADG42_06395.

Reaction sequence 2 (genes listed for only part of it):
(1) GTP => (8S)-3',8-Cyclo-7,8-dihydroguanosine 5'-triphosphate. GTP + S-Adenosyl-L-methionine + Reduced acceptor <=> (8S)-3',8-Cyclo-7,8-dihydroguanosine 5'-triphosphate + 5'-Deoxyadenosine + L-Methionine + Acceptor (R09394, EC 4.1.99.22). Catalysed by GTP 3',8-cyclase: moaA (AADG42_07620).
(2) (8S)-3',8-Cyclo-7,8-dihydroguanosine 5'-triphosphate => Precursor Z. (8S)-3',8-Cyclo-7,8-dihydroguanosine 5'-triphosphate + H2O <=> Precursor Z + Diphosphate (R11372, EC 4.6.1.17). Catalysed by cyclic pyranopterin monophosphate synthase: moaC (AADG42_05705).
(3) Precursor Z => Molybdopterin. Precursor Z + 2 Thiocarboxy-[sulfur-carrier protein] <=> Molybdopterin + 2 Sulfur-carrier protein (R09395, EC 2.8.1.12). Catalysed by molybdopterin synthase catalytic subunit: AADG42_08245.
(4) Molybdopterin => Adenylated molybdopterin. Reaction R09726. No gene is listed for this step.
(5) Adenylated molybdopterin => Molybdoenzyme molybdenum cofactor. Adenylated molybdopterin + Molybdate <=> Molybdoenzyme molybdenum cofactor + AMP + H2O (R09735, EC 2.10.1.1). Catalysed by molybdopterin molybdotransferase: glp (AADG42_05700).

Further reactions:
7,8-Dihydroneopterin => 7,8-Dihydroxanthopterin. 7,8-Dihydroneopterin + Oxygen <=> 7,8-Dihydroxanthopterin + Formate + Glycolaldehyde (R11037, EC 1.13.11.81). Catalysed by 7,8-dihydroneopterin aldolase/epimerase/oxygenase: folB.
7,8-Dihydroneopterin <=> 7,8-Dihydromonapterin (R11073, EC 5.1.99.8). Catalysed by 7,8-dihydroneopterin aldolase/epimerase/oxygenase: folB.
Dihydrofolate <=> Folate. Dihydrofolate + NAD+ <=> Folate + NADH + H+ (R02235, EC 1.5.1.3). Catalysed by dihydrofolate reductase: AADG42_06395.
Folate => Tetrahydrofolate. Tetrahydrofolate + 2 NAD+ <=> Folate + 2 NADH + 2 H+ (R00937, EC 1.5.1.3). Catalysed by dihydrofolate reductase: AADG42_06395.
Tetrahydrofolate <=> THF-L-glutamate. ATP + Tetrahydrofolate + L-Glutamate <=> ADP + Orthophosphate + THF-L-glutamate (R00942, EC 6.3.2.17). Catalysed by dihydrofolate synthase / folylpolyglutamate synthase: AADG42_06870.
Folate => Tetrahydrofolate. Tetrahydrofolate + 2 NADP+ <=> Folate + 2 NADPH + 2 H+ (R00940, EC 1.5.1.3). Catalysed by dihydrofolate reductase: AADG42_06395.
Dihydrofolate <=> Folate. Dihydrofolate + NADP+ <=> Folate + NADPH + H+ (R02236, EC 1.5.1.3). Catalysed by dihydrofolate reductase: AADG42_06395.
Tetrahydrobiopterin => 4a-Hydroxytetrahydrobiopterin. L-Phenylalanine + Tetrahydrobiopterin + Oxygen <=> L-Tyrosine + 4a-Hydroxytetrahydrobiopterin (R07211, EC 1.14.16.1). Catalysed by phenylalanine-4-hydroxylase: AADG42_17885.
4a-Hydroxytetrahydrobiopterin => Dihydrobiopterin. 4a-Hydroxytetrahydrobiopterin <=> Dihydrobiopterin + H2O (R04734, EC 4.2.1.96). Catalysed by 4a-hydroxytetrahydrobiopterin dehydratase: AADG42_15675, AADG42_17560.
7,8-Dihydrobiopterin => Tetrahydrobiopterin. Tetrahydrobiopterin + NADP+ <=> 7,8-Dihydrobiopterin + NADPH + H+ (R11765, EC 1.5.1.3). Catalysed by dihydrofolate reductase: AADG42_06395.
Chorismate => 4-Amino-4-deoxychorismate. Chorismate + L-Glutamine <=> 4-Amino-4-deoxychorismate + L-Glutamate (R01716, EC 2.6.1.85). Catalysed by para-aminobenzoate synthetase component II: AADG42_02865.
THF-polyglutamate <=> THF-polyglutamate. ATP + THF-polyglutamate(n) + L-Glutamate <=> ADP + Orthophosphate + THF-polyglutamate(n+1) (R04241, EC 6.3.2.17). Catalysed by dihydrofolate synthase / folylpolyglutamate synthase: AADG42_06870.

Other genes on the map:
AADG42_16815

Name of this pathway: Folate biosynthesis - Ammonicoccus fulvus
KEGG pathway afuv00790
Class: Metabolism > Metabolism of cofactors and vitamins
